Organism: Malus domestica

Inferred computationally, by protein orthology, from the curated rice pathway; names of forms and residue numbers follow that pathway's proteins.

Steps (the source gives no order; links and order are inferred where one step's product is used by another):

Reaction 1: (1->4)-beta-D-glucan + UDP-xyl -> GXGG xyloglucan + UDP
Reaction: (1->4)-beta-D-glucan + UDP-Xyl => GXGG xyloglucan + UDP
Takes place in: Golgi lumen
Where:
  UDP-Xyl = UDP-alpha-D-xylose(2-)
  GXGG xyloglucan = GXGG xylogulcan
Leads to: step 2

Reaction 2: UDP-xyl + GXGG xyloglucan -> XXXG xyloglucan + UDP
Reaction: 2 UDP-Xyl + GXGG xyloglucan => XXXG xyloglucan + 2 H+ + 2 UDP
Takes place in: Golgi lumen
Catalyst: Xyloglucan Xylosyl transferase, xyloglucan 6-xylosyltransferase activity (EC 2.4.2.39)
Where:
  XXXG xyloglucan = XXXG xylogulcan
  Xyloglucan Xylosyl transferase = any of Homologues of Xyloglucan Xylosyl transferase (LOC_Os02g49140), Homologues of Xyloglucan Xylosyl transferase (LOC_Os12g05380)
  Homologues of Xyloglucan Xylosyl transferase (LOC_Os02g49140) = any of MD02G0160800, CAMTA3, MD02G0160700, MD10G0170800, LOC103426761, MD15G0260200
  Homologues of Xyloglucan Xylosyl transferase (LOC_Os12g05380) = any of LOC103455379, LOC103437841
Leads to: step 3

Reaction 3: XXXG xyloglucan + UDP-Gal -> XXLG xyloglucan + UDP
Reaction: XXXG xyloglucan + UDP-Gal => XXLG xyloglucan + UDP
Takes place in: Golgi lumen
Catalyst: Homologues of Xyloglucan galactosyl transferase (LOC_Os03g05110), hexosyltransferase activity (EC 2.4.1)
Where:
  UDP-Gal = UDP-alpha-D-galactose(2-)
  XXLG xyloglucan = XXLG xylogulcan
  Homologues of Xyloglucan galactosyl transferase (LOC_Os03g05110) = any of MD05G0155900, MD10G0148800

Reaction 4: XLLG xyloglucan + GDP-fuc -> XLFG xyloglucan + GDP
Reaction: XLLG xyloglucan + GDP-Fuc => XLFG xyloglucan + GDP + H+
Takes place in: Golgi lumen
Catalyst: alpha-1,2-fucosyltransferase, 3-galactosyl-N-acetylglucosaminide 4-alpha-L-fucosyltransferase activity (EC 2.4.1.65)
Where:
  XLLG xyloglucan = XLLG xylogulcan
  GDP-Fuc = GDP-beta-L-fucose(2-)
  XLFG xyloglucan = XLFG xylogulcan
  alpha-1,2-fucosyltransferase = any of Homologues of alpha-1,2-fucosyltransferase (LOC_Os02g52640), Homologues of Xyloglucan galactosyl transferase (LOC_Os03g05110)
  Homologues of alpha-1,2-fucosyltransferase (LOC_Os02g52640) = any of MD16G0061200, LOC103455371

Members (12): CAMTA3, LOC103426761, LOC103437841, LOC103455371, LOC103455379, MD02G0160700, MD02G0160800, MD05G0155900, MD10G0148800, MD10G0170800, MD15G0260200, MD16G0061200

Pathway: Xyloglucan biosynthesis
Plant Reactome R-MDO-5655101; GO: xyloglucan biosynthetic process (GO:0009969)

Parent pathway: Carbohydrate metabolism